Organism: Petunia axillaris
Source: MapMan bin assignment (PLAZA 5.0)

Genes assigned to this bin (2):
- Peaxi162Scf00135g00038
- Peaxi162Scf00135g00312

MapMan bin: Amino acid metabolism > degradation > threonine > threonine aldolase
Identifier: 4.2.5.1
Parent bin: Amino acid metabolism > degradation > threonine
